# Phenylalanine metabolism - Staphylococcus arlettae
KEGG pathway sarl00360
Organism: Staphylococcus arlettae (Prokaryotes > Bacteria > Bacilli > Staphylococcus)
The steps and any description are KEGG's general ones. This genome's genes are matched to them by orthology.
Class: Metabolism > Amino acid metabolism

[Reactions]
* 2-Hydroxy-2,4-pentadienoate => 4-Hydroxy-2-oxopentanoate. 2-Hydroxy-2,4-pentadienoate + H2O <=> 4-Hydroxy-2-oxopentanoate (R02601, EC 4.2.1.80). Catalysed by 2-keto-4-pentenoate hydratase: SAP2_24020.
* Phenylpyruvate <=> L-Phenylalanine. L-Phenylalanine + 2-Oxoglutarate <=> Phenylpyruvate + L-Glutamate (R00694, EC 2.6.1.9). Catalysed by histidinol-phosphate aminotransferase: SAP2_05280, hisC (SAP2_20500).
* D-Phenylalanine <=> Phenylpyruvate. D-Phenylalanine + 2-Oxoglutarate <=> Phenylpyruvate + D-Glutamate (R01582, EC 2.6.1.21). Catalysed by D-alanine transaminase: dat (SAP2_10910).
